Aeromonas hydrophila S-P-C-022.01
=================================

Carbohydrate-active enzymes of this genome, by CAZy family (locus or protein name [GenBank protein]).
Taxonomy ID: 644
Lineage: cellular organisms; Bacteria; Pseudomonadati; Pseudomonadota; Gammaproteobacteria; Aeromonadales; Aeromonadaceae; Aeromonas
Glycoside Hydrolases (GH) in 47 proteins; GlycosylTransferases (GT) in 34 proteins; Carbohydrate Esterases (CE) in 4 proteins; Auxiliary Activitys (AA) in 1 proteins; Carbohydrate-Binding Modules (CBM) in 19 proteins

GH1 (1): MJ573_12155 [UMQ44473.1]
GH2 (2): MJ573_20960 [UMQ46101.1]; MJ573_01010 (EbgA) [UMQ46446.1]
GH3 (1): MJ573_13860 [UMQ44795.1]
GH4 (1): MJ573_00545 [UMQ46366.1]
GH9 (1): MJ573_15925 [UMQ45184.1]
GH13 (6): MJ573_02490 [UMQ46724.1]; MJ573_06025 [UMQ47384.1]; MJ573_19550 (TreC) [UMQ45841.1]; MJ573_04240 [UMQ47049.1]; MJ573_06445 [UMQ47467.1]; MJ573_16305 [UMQ45250.1]
GH18+CBM5+CBM5 (1): MJ573_04955 [UMQ47180.1]
GH19+CBM5 (1): MJ573_10505 [UMQ48228.1]
GH20 (2): MJ573_07655 [UMQ47700.1]; MJ573_15935 [UMQ45186.1]
GH23 (7): MJ573_19380 (MltC) [UMQ45813.1]; MJ573_06440 [UMQ48343.1]; MJ573_07815 [UMQ47728.1]; MJ573_01800 [UMQ46594.1]; MJ573_08925 (MltF) [UMQ47939.1]; MJ573_10080 [UMQ48152.1]; MJ573_04840 [UMQ47157.1]
GH23+CBM50+CBM50+CBM50 (1): MJ573_07845 [UMQ48350.1]
GH24 (1): MJ573_11370 (fragment) [UMQ44328.1]
GH32 (1): MJ573_15295 [UMQ45065.1]
GH33 (1): MJ573_06625 (fragment) [UMQ47501.1]
GH36 (2): MJ573_09615 [UMQ48063.1]; MJ573_04075 (AsT) [UMQ47017.1]
GH63 (1): MJ573_16015 (YgjK) [UMQ45202.1]
GH73 (1): MJ573_14615 (FlgJ) [UMQ44934.1]
GH77 (1): MJ573_18550 (MalQ) [UMQ45665.1]
GH84 (1): MJ573_07375 [UMQ47645.1]
GH102 (1): MJ573_10640 (MltA) [UMQ48255.1]
GH103 (3): MJ573_07725 (MltB) [UMQ47713.1]; MJ573_11940 [UMQ44438.1]; MJ573_16770 (MltB) [UMQ45341.1]
GHnc (3): MJ573_03095 [UMQ46837.1]; MJ573_03530 [UMQ46921.1]; MJ573_11055 (MltG) [UMQ44265.1]
GT1 (1): MJ573_16875 [UMQ45362.1]
GT2 (8): MJ573_21280 (GlF) [UMQ46161.1]; MJ573_00830 [UMQ46418.1]; MJ573_21285 [UMQ46162.1]; MJ573_21270 (fragment) [UMQ46159.1]; MJ573_06040 [UMQ47387.1]; MJ573_05025 (ArnC) [UMQ47193.1]; MJ573_17435 [UMQ45466.1]; MJ573_14860 [UMQ44981.1]
GT4 (2): MJ573_21275 [UMQ46160.1]; MJ573_14850 [UMQ44979.1]
GT4+CE4 (1): MJ573_21570 [UMQ46218.1]
GT5 (1): MJ573_19455 (GlgA) [UMQ45828.1]
GT9 (4): MJ573_21550 [UMQ46214.1]; MJ573_00825 [UMQ46417.1]; MJ573_00170 [UMQ46298.1]; MJ573_00835 (WaaF) [UMQ46419.1]
GT19 (1): MJ573_05880 (LpxB) [UMQ47356.1]
GT25 (1): MJ573_21560 [UMQ46216.1]
GT28 (1): MJ573_19855 (MurG) [UMQ45898.1]
GT30 (1): MJ573_00840 (WaaA) [UMQ46420.1]
GT35 (1): MJ573_10180 [UMQ48170.1]
GT51 (4): MJ573_08555 (PbpC) [UMQ47868.1]; MJ573_11970 (MtgA) [UMQ48377.1]; MJ573_18100 (MrcB) [UMQ45578.1]; MJ573_16455 [UMQ45280.1]
GT83 (1): MJ573_05010 (ArnT) [UMQ47190.1]
GT104 (1): MJ573_16620 (EarP) [UMQ45313.1]
GT107+GT107 (1): MJ573_08465 [UMQ48354.1]
GT119 (2): MJ573_19860 (FtsW) [UMQ45899.1]; MJ573_16765 (RodA) [UMQ45340.1]
GT121 (1): MJ573_21565 [UMQ46217.1]
GTnc (2): MJ573_21325 (PseG) [UMQ46169.1]; MJ573_06030 [UMQ47385.1]
CE9 (2): MJ573_04085 (NagA) [UMQ47019.1]; MJ573_07640 (NagA) [UMQ47697.1]
CE11 (1): MJ573_19830 (LpxC) [UMQ45893.1]
AA10+CBM73 (1): MJ573_03075 (GbpA) [UMQ46833.1]
CBM5+GH19+CBM73 (1): MJ573_04965 [UMQ48339.1]
CBM34+GH13 (1): MJ573_21210 (MalZ) [UMQ46147.1]
CBM41+CBM48+GH13 (1): MJ573_03170 (PulA) [UMQ46851.1]
CBM48+GH13 (3): MJ573_10360 (GlgX) [UMQ48205.1]; MJ573_18540 (GlgX) [UMQ45663.1]; MJ573_18545 (GlgB) [UMQ45664.1]
CBM50 (2): MJ573_01270 [UMQ46498.1]; MJ573_04670 [UMQ47124.1]
CBM50+CBM50 (1): MJ573_04200 [UMQ47042.1]
CBM73+GH18+CBM5 (1): MJ573_17665 [UMQ48410.1]
CBMnc (2): MJ573_03380 [UMQ46891.1]; MJ573_00135 [UMQ46291.1]